L-tryptophan biosynthesis in Aeromonas salmonicida subsp. pectinolytica 34mel

Class: Amino-acid biosynthesis. Proteins placed by automatic annotation (unreviewed entries).

Sub-pathway: L-tryptophan from chorismate
Step 1 of 5: anthranilate synthase (EC 4.1.3.27). Genes: trpE (Asalp_32810, T0QXE0)
  chorismate + L-glutamine = anthranilate + pyruvate + L-glutamate + H(+) [RHEA:21732]
Step 2 of 5: anthranilate phosphoribosyltransferase (EC 2.4.2.18). Genes: trpD (Asalp_32830, T0P9X5)
  N-(5-phospho-beta-D-ribosyl)anthranilate + diphosphate = 5-phospho-alpha-D-ribose 1-diphosphate + anthranilate [RHEA:11768]
Step 4 of 5: indole-3-glycerol-phosphate synthase (EC 4.1.1.48); phosphoribosylanthranilate isomerase (EC 5.3.1.24). Genes: trpCF (Asalp_32840, T0QQJ6)
  1-(2-carboxyphenylamino)-1-deoxy-D-ribulose 5-phosphate + H(+) = (1S,2R)-1-C-(indol-3-yl)glycerol 3-phosphate + CO2 + H2O [RHEA:23476]
  N-(5-phospho-beta-D-ribosyl)anthranilate = 1-(2-carboxyphenylamino)-1-deoxy-D-ribulose 5-phosphate [RHEA:21540]
Step 5 of 5: tryptophan synthase (EC 4.2.1.20). Genes: trpA (Asalp_32860, T0PIH0), trpB (Asalp_32850, T0QXD5)
  (1S,2R)-1-C-(indol-3-yl)glycerol 3-phosphate + L-serine = D-glyceraldehyde 3-phosphate + L-tryptophan + H2O [RHEA:10532]
